Ligand: SEMA6B
Organism: Canis lupus familiaris

Receptors in cell-cell communication lists:
- PLXNA2: listed by ConnectomeDB2025; inferred from the human pair; PMID 25209245
- PLXNA4: listed by ConnectomeDB2025; inferred from the human pair; PMID 15814794, 26633812